Chromatin organisation > DNA homeostasis > DNA endonuclease (CAN)
Chenopodium quinoa, MapMan bin assignment (MapMan store resource 546)

Identifier: 12.6.1
Parent bin: Chromatin organisation > DNA homeostasis

Genes assigned to this bin (2):
- aur62022966-ra
- aur62012324-ra
